One subsystem of EMBL GEMs Rufibacter roseus CCM 8621, a genome-scale metabolic model of Rufibacter roseus CCM 8621: 3 reactions and 2 genes.
The model file names no subsystems; reactions are grouped by the subsystem or pathway that their identifiers have in BiGG, VMH, KEGG or MetaCyc, so a group may be only a fragment of its pathway.

1. Deoxycytidine kinase, EC 2.7.1.145, 2.7.1.213, 2.7.1.74
   ATP + Deoxycytidine -> ADP + DCMP + H+  (cytosol)
   Genes: WP_066618343.1

2. Phosphoribosylaminoimidazole synthetase, EC 6.3.3.1
   ATP + 2-(Formamido)-N1-(5-phospho-D-ribosyl)acetamidine -> ADP + 5-amino-1-(5-phospho-D-ribosyl)imidazole + H+ + Phosphate  (cytosol)
   Genes: WP_066622369.1

3. Uricase, EC 1.7.3.3
   2 H2O + O2 + Urate -> Allantoin + CO2 + Hydrogen peroxide  (cytosol)

Genes: WP_066618343.1, WP_066622369.1

Subsystem: Nucleotides and nucleic acids